Inflorescence development

Organism: Arachis ipaensis
Source: Plant Reactome R-AIP-8934088; GO: inflorescence development (GO:0010229)

Inferred computationally, by protein orthology, from the curated rice pathway; names of forms and residue numbers follow that pathway's proteins.

Parent pathway: Reproductive structure development
Sub-pathways:
- Long day regulated expression of florigens
- Short day regulated expression of florigens
- Transition from vegetative to reproductive shoot apical meristem

Genes (sub-pathways included) (37): Araip.0L5SE, Araip.166TL, Araip.1MH74, Araip.21V90, Araip.2C5BE, Araip.35AW1, Araip.3K0PR, Araip.43P31, Araip.49NYC, Araip.70T8A, Araip.7KT8S, Araip.7Y47H, Araip.8R33D, Araip.ARS4V, Araip.BH6DK, Araip.DI07C, Araip.E4G9U, Araip.F234U, Araip.HD5TK, Araip.ICE1V, Araip.PA2K4, Araip.PC28F, Araip.PEC40, Araip.T1SIZ, Araip.T5Z6Z, Araip.U9HL1, Araip.UE2ZI, Araip.VD0Z2, Araip.VEP8T, Araip.VYF9M, Araip.WF9CR, Araip.WJ7G8, Araip.WW4C8, Araip.WWI38, Araip.XA61K, Araip.YA5YU, Araip.ZEH4R